Organism: Mogibacterium diversum. Proteins placed by automatic annotation (unreviewed entries).

Sub-pathway: (S)-malate from fumarate
Step 1 of 1: fumarate hydratase (EC 4.2.1.2). Genes: fumC (C5Q96_05870, A0A2S0L528)
  (S)-malate = fumarate + H2O [RHEA:12460]

Not placed at a step:
Other members. Genes: C5Q96_07850 (A0A2S0L661)

Pathway: tricarboxylic acid cycle (carbohydrate metabolism) in Mogibacterium diversum.
